Target: CAMK4
Organism: Homo sapiens
Evidence: text mining, prediction, high-throughput screens or automatic expansion of pathway diagrams; not curated as such by hand
Identifier: Q16566
Protein name: Calcium/calmodulin-dependent protein kinase type IV

Text-mined or predicted regulation:
1. CA1 (Carbonic anhydrase 1) acts on CAMK4 [REACH; PMID 34715352]
2. PPP4C (Serine/threonine-protein phosphatase 4 catalytic subunit) acts on CAMK4 [REACH; PMID 26649942]
3. IRF1 (Interferon regulatory factor 1) induces transcription of CAMK4 [ExTRI; PMID 10557076, 10956389, 11464288, 11675374, 12493643]
4. CREM (cAMP-responsive element modulator) induces transcription of CAMK4 [ExTRI; PMID 7493991, 7799965, 9238860]
5. IRF2 (Interferon regulatory factor 2) induces transcription of CAMK4 [ExTRI; PMID 10557076, 11464288, 12493643]
6. TBP (TATA-box-binding protein) induces transcription of CAMK4 [ExTRI; PMID 2253881, 2708387]
7. EZH2 (Histone-lysine N-methyltransferase EZH2) induces transcription of CAMK4 [ExTRI; PMID 22563434]
8. FOSB+JUN complex induces transcription of CAMK4 [ExTRI; PMID 9261377]
9. FOSB+JUNB complex induces transcription of CAMK4 [ExTRI; PMID 9261377]
10. FOSB+JUND complex induces transcription of CAMK4 [ExTRI; PMID 9261377]
11. FOSL1+JUN complex induces transcription of CAMK4 [ExTRI; PMID 9261377]
12. FOSL1+JUNB complex induces transcription of CAMK4 [ExTRI; PMID 9261377]
13. FOSL1+JUND complex induces transcription of CAMK4 [ExTRI; PMID 9261377]
14. FOSL2+JUN complex induces transcription of CAMK4 [ExTRI; PMID 9261377]
15. FOSL2+JUNB complex induces transcription of CAMK4 [ExTRI; PMID 9261377]
16. FOSL2+JUND complex induces transcription of CAMK4 [ExTRI; PMID 9261377]
17. FOS+JUN complex induces transcription of CAMK4 [ExTRI; PMID 9261377]
18. FOS+JUNB complex induces transcription of CAMK4 [ExTRI; PMID 9261377]
19. FOS+JUND complex induces transcription of CAMK4 [ExTRI; PMID 9261377]
20. JUN complex induces transcription of CAMK4 [ExTRI; PMID 9261377]
21. JUNB complex induces transcription of CAMK4 [ExTRI; PMID 9261377]
22. JUNB+JUND complex induces transcription of CAMK4 [ExTRI; PMID 9261377]
23. JUND complex induces transcription of CAMK4 [ExTRI; PMID 9261377]
24. JUN+JUNB complex induces transcription of CAMK4 [ExTRI; PMID 9261377]
25. JUN+JUND complex induces transcription of CAMK4 [ExTRI; PMID 9261377]
26. MEF2A (Myocyte-specific enhancer factor 2A) induces transcription of CAMK4 [ExTRI; PMID 22496345]
27. NR2F1 (COUP transcription factor 1) induces transcription of CAMK4 [ExTRI; PMID 12403833]
28. PRDM1 (PR domain zinc finger protein 1) induces transcription of CAMK4 [ExTRI; PMID 17300840]
29. RELA (Transcription factor p65) induces transcription of CAMK4 [ExTRI; PMID 12145335]
30. TP53 (Cellular tumor antigen p53) induces transcription of CAMK4 [ExTRI, PAZAR, ReMap, DoRothEA confidence B; PMID 9343394]
31. Transcription factors without a cited paper, each regulates transcription of CAMK4: CEBPA, CTCF, E2F4, EGR1, FOXA1, GATA2, MITF, PRDM14, RUNX1, TFAP2C, VDR [PAZAR, DoRothEA confidence D]; DUX4, GTF2B, KLF3, MYB, SOX11, STAT5B [ReMap, DoRothEA confidence D]; ETS1 [ARACNe-GTEx, PAZAR, DoRothEA confidence D]; RUNX3, SPIB, TCF7 [ARACNe-GTEx, ReMap, DoRothEA confidence C]
32. Phosphorylation at Thr200 by CAMK4 [REACH; PMID 18802105]; PPP4C [REACH; PMID 26649942]; CA1 [REACH; PMID 34715352]; PPM1E [Reactome]